Glycogen biosynthesis in Cupriavidus agavae

Class: Glycan biosynthesis. Proteins placed by automatic annotation (unreviewed entries).

Member: starch synthase (EC 2.4.1.21). Genes: glgA (EV147_2778, A0A4Q7S0H9)
  [(1->4)-alpha-D-glucosyl](n) + ADP-alpha-D-glucose = [(1->4)-alpha-D-glucosyl](n+1) + ADP + H(+) [RHEA:18189]
Other members. Genes: glgB (EV147_2772, A0A4Q7S273)
